Organism: Photorhabdus australis subsp. thailandensis. Proteins placed by automatic annotation (unreviewed entries).

Member: ethanolamine ammonia-lyase (EC 4.3.1.7). Genes: eutB (Ppb6_01992, A0A1C0U3Z1), eutC (Ppb6_01991, A0A1C0U3Z6)
  ethanolamine = acetaldehyde + NH4(+) [RHEA:15313]

Pathway: ethanolamine degradation (amine and polyamine degradation) in Photorhabdus australis subsp. thailandensis.
